Biotin biosynthesis in Volvox carteri

Organism: Volvox carteri. PlantSEED functional roles with their genes and reactions; genes were assigned by protein similarity to curated Arabidopsis enzymes.

Dethiobiotin synthetase (EC 6.3.3.3)
  genes: Vocar20002585m
  ATP + CO2 + 7-8-Diaminononanoate <=> ADP + Phosphate + 3 H+ + Dethiobiotin
Adrenodoxin, mitochondrial ferredoxin
  genes: Vocar20008665m
  2 S-Adenosyl-L-methionine + L-Cysteine + Dethiobiotin => L-Alanine + 2 L-Methionine + BIOT + 2 5'-Deoxyadenosine
Biotin synthase (EC 2.8.1.6)
  genes: Vocar20002928m
  2 S-Adenosyl-L-methionine + L-Cysteine + Dethiobiotin => L-Alanine + 2 L-Methionine + BIOT + 2 5'-Deoxyadenosine
Cysteine desulfurase (EC 2.8.1.7), IscS subfamily
  genes: Vocar20009336m
  2 S-Adenosyl-L-methionine + L-Cysteine + Dethiobiotin => L-Alanine + 2 L-Methionine + BIOT + 2 5'-Deoxyadenosine
8-amino-7-oxononanoate synthase (EC 2.3.1.47)
  genes: Vocar20006908m
  L-Alanine + H+ + Pimeloyl-CoA <=> CoA + CO2 + 8-Amino-7-oxononanoate
Adenosylmethionine-8-amino-7-oxononanoate aminotransferase (EC 2.6.1.62)
  genes: Vocar20002585m
  S-Adenosyl-L-methionine + 8-Amino-7-oxononanoate <=> 7-8-Diaminononanoate + S-Adenosyl-4-methylthio-2-oxobutanoate

Class: Cofactors

MetaCyc pathways covered: biotin biosynthesis from 8-amino-7-oxononanoate I